Phosphatidylglycerol biosynthesis in Hyaloscypha bicolor E

Class: Phospholipid metabolism. Proteins placed by automatic annotation (unreviewed entries).

Sub-pathway: phosphatidylglycerol from CDP-diacylglycerol
Step 1 of 2: CDP-diacylglycerol--glycerol-3-phosphate 1-phosphatidyltransferase (EC 2.7.8.5). Genes: K444DRAFT_650489 (A0A2J6TP90)
  a CDP-1,2-diacyl-sn-glycerol + sn-glycerol 3-phosphate = a 1,2-diacyl-sn-glycero-3-phospho-(1'-sn-glycero-3'-phosphate) + CMP + H(+) [RHEA:12593]
